# Biotin metabolism - Nostoc flagelliforme
KEGG pathway nfl00780
Organism: Nostoc flagelliforme (Prokaryotes > Bacteria > Cyanobacteriota > Nostoc)
Projected from a reference pathway through KEGG orthologs, so not all of it need apply to this organism.
Class: Metabolism > Metabolism of cofactors and vitamins

Biotin biosynthesis, BioU pathway, pimeloyl-ACP/CoA => biotin (module M00950, complete in this genome):
Step 1: Pimeloyl-[acyl-carrier protein] => 8-Amino-7-oxononanoate. Pimeloyl-[acyl-carrier protein] + L-Alanine <=> 8-Amino-7-oxononanoate + Acyl-carrier protein + CO2 (R10124, EC 2.3.1.47). Catalysed by 8-amino-7-oxononanoate synthase: COO91_04161.
Step 2: New starting compound: Pimeloyl-CoA => 8-Amino-7-oxononanoate. Pimeloyl-CoA + L-Alanine <=> 8-Amino-7-oxononanoate + CoA + CO2 (R03210, EC 2.3.1.47). Catalysed by 8-amino-7-oxononanoate synthase: COO91_04161.
Step 3: 8-Amino-7-oxononanoate => 8-Amino-7-(carboxyamino)nonanoate. 8-Amino-7-oxononanoate + Protein lysine + CO2 <=> 8-Amino-7-(carboxyamino)nonanoate + [Protein]-(S)-2-amino-6-oxohexanoate (R12935, EC 2.6.1.121). Catalysed by 8-amino-7-oxononanoate carboxylating dehydrogenase: COO91_04968.
Step 4: 8-Amino-7-(carboxyamino)nonanoate => Dethiobiotin. 8-Amino-7-(carboxyamino)nonanoate + ATP <=> Dethiobiotin + ADP + Orthophosphate (R12934, EC 6.3.3.3). Catalysed by dethiobiotin synthetase: COO91_07563.
Step 5: Dethiobiotin => Biotin. Dethiobiotin + Sulfur donor + 2 S-Adenosyl-L-methionine + 2 e- + 2 H+ <=> Biotin + 2 L-Methionine + 2 5'-Deoxyadenosine (R01078, EC 2.8.1.6). Catalysed by biotin synthase: COO91_03688.

Pimeloyl-ACP biosynthesis, BioC-BioH pathway, malonyl-ACP => pimeloyl-ACP (module M00572, partly present):
Step 1: Malonyl-[acyl-carrier protein] => Malonyl-[acp] methyl ester. Reaction R09543. No gene is listed for this step.
Step 2: Malonyl-[acp] methyl ester => 3-Ketoglutaryl-[acp] methyl ester. Malonyl-[acp] methyl ester + Malonyl-[acyl-carrier protein] <=> 3-Ketoglutaryl-[acp] methyl ester + CO2 + Acyl-carrier protein (R10115, EC 2.3.1.179). Catalysed by 3-oxoacyl-[acyl-carrier-protein] synthase II: COO91_05326, COO91_06697.
Step 3: 3-Ketoglutaryl-[acp] methyl ester => 3-Hydroxyglutaryl-[acp] methyl ester. 3-Ketoglutaryl-[acp] methyl ester + NADPH + H+ <=> 3-Hydroxyglutaryl-[acp] methyl ester + NADP+ (R10116, EC 1.1.1.100). Catalysed by 3-oxoacyl-[acyl-carrier protein] reductase: COO91_02196, COO91_08656, COO91_08716, COO91_10528.
Step 4: 3-Hydroxyglutaryl-[acp] methyl ester => Enoylglutaryl-[acp] methyl ester. 3-Hydroxyglutaryl-[acp] methyl ester <=> Enoylglutaryl-[acp] methyl ester + H2O (R10117, EC 4.2.1.59). Catalysed by 3-hydroxyacyl-[acyl-carrier-protein] dehydratase: COO91_03904.
Step 5: Enoylglutaryl-[acp] methyl ester => Glutaryl-[acp] methyl ester. Enoylglutaryl-[acp] methyl ester + NADPH + H+ <=> Glutaryl-[acp] methyl ester + NADP+ (R10118, EC 1.3.1.10). Catalysed by enoyl-[acyl-carrier protein] reductase I: COO91_02425.
Step 6: Glutaryl-[acp] methyl ester => 3-Ketopimeloyl-[acp] methyl ester. Glutaryl-[acp] methyl ester + Malonyl-[acyl-carrier protein] <=> 3-Ketopimeloyl-[acp] methyl ester + CO2 + Acyl-carrier protein (R10119, EC 2.3.1.179). Catalysed by 3-oxoacyl-[acyl-carrier-protein] synthase II: COO91_05326, COO91_06697.
Step 7: 3-Ketopimeloyl-[acp] methyl ester => 3-Hydroxypimeloyl-[acp] methyl ester. 3-Ketopimeloyl-[acp] methyl ester + NADPH + H+ <=> 3-Hydroxypimeloyl-[acp] methyl ester + NADP+ (R10120, EC 1.1.1.100). Catalysed by 3-oxoacyl-[acyl-carrier protein] reductase: COO91_02196, COO91_08656, COO91_08716, COO91_10528.
Step 8: 3-Hydroxypimeloyl-[acp] methyl ester => Enoylpimeloyl-[acp] methyl ester. 3-Hydroxypimeloyl-[acp] methyl ester <=> Enoylpimeloyl-[acp] methyl ester + H2O (R10121, EC 4.2.1.59). Catalysed by 3-hydroxyacyl-[acyl-carrier-protein] dehydratase: COO91_03904.
Step 9: Enoylpimeloyl-[acp] methyl ester => Pimeloyl-[acyl-carrier protein] methyl ester. Enoylpimeloyl-[acp] methyl ester + NADPH + H+ <=> Pimeloyl-[acyl-carrier protein] methyl ester + NADP+ (R10122, EC 1.3.1.10). Catalysed by enoyl-[acyl-carrier protein] reductase I: COO91_02425.
Step 10: Pimeloyl-[acyl-carrier protein] methyl ester => Pimeloyl-[acyl-carrier protein]. Reaction R09725. No gene is listed for this step.

Further reactions:
- 7,8-Diaminononanoate => Dethiobiotin. ATP + 7,8-Diaminononanoate + CO2 <=> ADP + Orthophosphate + Dethiobiotin (R03182, EC 6.3.3.3). Catalysed by dethiobiotin synthetase: COO91_07563.
- Biotin => Biotinyl-5'-AMP. ATP + Biotin <=> Diphosphate + Biotinyl-5'-AMP (R01074, EC 6.3.4.15). Catalysed by BirA family transcriptional regulator, biotin operon repressor / biotin---[acetyl-CoA-carboxylase] ligase: COO91_06666.
- Biotinyl-5'-AMP => Holo-[carboxylase]. Biotinyl-5'-AMP + Apo-[carboxylase] <=> AMP + Holo-[carboxylase] (R05145, EC 6.3.4.15). Catalysed by BirA family transcriptional regulator, biotin operon repressor / biotin---[acetyl-CoA-carboxylase] ligase: COO91_06666.

Modules complete in this genome:
- Biotin biosynthesis, BioU pathway, pimeloyl-ACP/CoA => biotin (M00950)
